Organism: Zea mays
Source: MapMan bin assignment (MapMan store resource 537)

Genes assigned to this bin (1):
- LOC100282775 (uncharacterized LOC100282775)

MapMan bin: Protein homeostasis > ubiquitin-proteasome system > N-degron pathways > Pro/N-degron pathway > GID ubiquitination complex > ubiquitin ligase component GID2
Identifier: 19.2.1.3.1.2
Parent bin: Protein homeostasis > ubiquitin-proteasome system > N-degron pathways > Pro/N-degron pathway > GID ubiquitination complex
